Organism: Companilactobacillus mindensis DSM 14500. Proteins placed by automatic annotation (unreviewed entries).

Member: 6-carboxytetrahydropterin synthase (EC 4.1.2.50). Genes: FD29_GL001208 (A0A0R1QE71)
  7,8-dihydroneopterin 3'-triphosphate + H2O = 6-carboxy-5,6,7,8-tetrahydropterin + triphosphate + acetaldehyde + 2 H(+) [RHEA:27966]

Pathway: 7-cyano-7-deazaguanine biosynthesis (purine metabolism) in Companilactobacillus mindensis DSM 14500.
